A KEGG organism pathway
Organism: Mustela lutreola (European mink) (Eukaryotes > Animals > Mammals > Carnivora)
Genes are placed on KEGG's reference pathway by orthology. The organism may not use every step.

Reaction sequence 1
(1) Tetrahydrofolate <=> 5,10-Methylenetetrahydrofolate. 5,10-Methylenetetrahydrofolate + Glycine + H2O <=> Tetrahydrofolate + L-Serine (R00945, EC 2.1.2.1). Catalysed by glycine hydroxymethyltransferase: SHMT2 (131838567), SHMT1 (131816749).
(2) 5,10-Methylenetetrahydrofolate <=> 5,10-Methenyltetrahydrofolate. 5,10-Methylenetetrahydrofolate + NADP+ <=> 5,10-Methenyltetrahydrofolate + NADPH (R01220, EC 1.5.1.5). Catalysed by methylenetetrahydrofolate dehydrogenase (NADP+) / methenyltetrahydrofolate cyclohydrolase / formyltetrahydrofolate synthetase: MTHFD1 (131836674). Alternatively: 5,10-Methylenetetrahydrofolate + NAD+ <=> 5,10-Methenyltetrahydrofolate + NADH (R01218, EC 1.5.1.15). Catalysed by methylenetetrahydrofolate dehydrogenase(NAD+) / 5,10-methenyltetrahydrofolate cyclohydrolase: MTHFD2 (131840322), MTHFD2L (131823138).
(3) 5,10-Methenyltetrahydrofolate <=> 10-Formyltetrahydrofolate. 5,10-Methenyltetrahydrofolate + H2O <=> 10-Formyltetrahydrofolate + H+ (R01655, EC 3.5.4.9). Catalysed by methylenetetrahydrofolate dehydrogenase (NADP+) / methenyltetrahydrofolate cyclohydrolase / formyltetrahydrofolate synthetase: MTHFD1; methylenetetrahydrofolate dehydrogenase(NAD+) / 5,10-methenyltetrahydrofolate cyclohydrolase: MTHFD2, MTHFD2L.
(4) 10-Formyltetrahydrofolate <=> Tetrahydrofolate. Tetrahydrofolate + Formate + ATP <=> ADP + Orthophosphate + 10-Formyltetrahydrofolate (R00943, EC 6.3.4.3). Catalysed by methylenetetrahydrofolate dehydrogenase (NADP+) / methenyltetrahydrofolate cyclohydrolase / formyltetrahydrofolate synthetase: MTHFD1; monofunctional C1-tetrahydrofolate synthase, mitochondrial: MTHFD1L (131833460).

Further reactions
- 5-Methyltetrahydrofolate <=> Tetrahydrofolate. 5-Methyltetrahydrofolate + L-Homocysteine <=> Tetrahydrofolate + L-Methionine (R00946, EC 2.1.1.13). Catalysed by 5-methyltetrahydrofolate--homocysteine methyltransferase: MTR (131829014).
- Tetrahydrofolate <=> 5,10-Methylenetetrahydrofolate. [Protein]-S8-aminomethyldihydrolipoyllysine + Tetrahydrofolate <=> Dihydrolipoylprotein + 5,10-Methylenetetrahydrofolate + Ammonia (R04125, EC 2.1.2.10). Catalysed by glycine cleavage system T protein (aminomethyltransferase): AMT (131823930).
- 5,10-Methylenetetrahydrofolate => 5-Methyltetrahydrofolate. 5-Methyltetrahydrofolate + NADP+ <=> 5,10-Methylenetetrahydrofolate + NADPH + H+ (R01224, EC 1.5.1.53). Catalysed by methylenetetrahydrofolate reductase (NADPH): MTHFR (131810442).
- 5,10-Methylenetetrahydrofolate <=> Dihydrofolate. dUMP + 5,10-Methylenetetrahydrofolate <=> Dihydrofolate + dTMP (R02101, EC 2.1.1.45). Catalysed by thymidylate synthase: TYMS (131811170).
- Dihydrofolate <=> Tetrahydrofolate. Tetrahydrofolate + NAD+ <=> Dihydrofolate + NADH + H+ (R00936, EC 1.5.1.3). Catalysed by dihydrofolate reductase: DHFR (131832410).
- Dihydrofolate <=> Tetrahydrofolate. Tetrahydrofolate + NADP+ <=> Dihydrofolate + NADPH + H+ (R00939, EC 1.5.1.3). Catalysed by dihydrofolate reductase: DHFR.
- 5,10-Methenyltetrahydrofolate => Folinic acid. Folinic acid <=> 5,10-Methenyltetrahydrofolate + H2O (R02300, EC 2.1.2.10). Catalysed by glycine cleavage system T protein (aminomethyltransferase): AMT.
- Folinic acid => 5,10-Methenyltetrahydrofolate. ATP + Folinic acid + H+ <=> ADP + Orthophosphate + 5,10-Methenyltetrahydrofolate (R02301, EC 6.3.3.2). Catalysed by 5-formyltetrahydrofolate cyclo-ligase: MTHFS (131835496).
- 5,10-Methenyltetrahydrofolate <=> 5-Formiminotetrahydrofolate. 5-Formiminotetrahydrofolate + H+ <=> 5,10-Methenyltetrahydrofolate + Ammonia (R02302, EC 4.3.1.4). Catalysed by glutamate formiminotransferase / formiminotetrahydrofolate cyclodeaminase: FTCD (131825489).
- 5-Formiminotetrahydrofolate <=> Tetrahydrofolate. 5-Formiminotetrahydrofolate + L-Glutamate <=> Tetrahydrofolate + N-Formimino-L-glutamate (R02287, EC 2.1.2.5). Catalysed by glutamate formiminotransferase / formiminotetrahydrofolate cyclodeaminase: FTCD.
- 5,10-Methenyltetrahydrofolate => Tetrahydrofolate. 5'-Phosphoribosylglycinamide + 5,10-Methenyltetrahydrofolate + H2O <=> 5'-Phosphoribosyl-N-formylglycinamide + Tetrahydrofolate (R04326, EC 2.1.2.2). Catalysed by phosphoribosylamine--glycine ligase / phosphoribosylglycinamide formyltransferase / phosphoribosylformylglycinamidine cyclo-ligase: GART (131825329).
- Folinic acid => Tetrahydrofolate. Folinic acid + L-Glutamate <=> Tetrahydrofolate + N-Formyl-L-glutamate (R03189, EC 2.1.2.5). Catalysed by glutamate formiminotransferase / formiminotetrahydrofolate cyclodeaminase: FTCD.
- 10-Formyltetrahydrofolate => Tetrahydrofolate. 10-Formyltetrahydrofolate + NADP+ + H2O <=> Tetrahydrofolate + CO2 + NADPH + H+ (R00941, EC 1.5.1.6). Catalysed by formyltetrahydrofolate dehydrogenase: ALDH1L2 (131839363), ALDH1L1 (131824324).
- 10-Formyltetrahydrofolate => Tetrahydrofolate. L-Methionyl-tRNA + 10-Formyltetrahydrofolate <=> Tetrahydrofolate + N-Formylmethionyl-tRNA (R03940, EC 2.1.2.9). Catalysed by methionyl-tRNA formyltransferase: MTFMT (131835928).
- 10-Formyltetrahydrofolate <=> Tetrahydrofolate. 10-Formyltetrahydrofolate + 5'-Phosphoribosylglycinamide <=> Tetrahydrofolate + 5'-Phosphoribosyl-N-formylglycinamide (R04325, EC 2.1.2.2). Catalysed by phosphoribosylamine--glycine ligase / phosphoribosylglycinamide formyltransferase / phosphoribosylformylglycinamidine cyclo-ligase: GART.
- 10-Formyltetrahydrofolate <=> Tetrahydrofolate. 10-Formyltetrahydrofolate + 1-(5'-Phosphoribosyl)-5-amino-4-imidazolecarboxamide <=> Tetrahydrofolate + 1-(5'-Phosphoribosyl)-5-formamido-4-imidazolecarboxamide (R04560, EC 2.1.2.3). Catalysed by phosphoribosylaminoimidazolecarboxamide formyltransferase / IMP cyclohydrolase: ATIC (131827487), 131831390.
- Folate => Tetrahydrofolate. Tetrahydrofolate + 2 NAD+ <=> Folate + 2 NADH + 2 H+ (R00937, EC 1.5.1.3). Catalysed by dihydrofolate reductase: DHFR.
- Folate => Tetrahydrofolate. Tetrahydrofolate + 2 NADP+ <=> Folate + 2 NADPH + 2 H+ (R00940, EC 1.5.1.3). Catalysed by dihydrofolate reductase: DHFR.
- Folate <=> Dihydrofolate. Dihydrofolate + NAD+ <=> Folate + NADH + H+ (R02235, EC 1.5.1.3). Catalysed by dihydrofolate reductase: DHFR.
- Folate <=> Dihydrofolate. Dihydrofolate + NADP+ <=> Folate + NADPH + H+ (R02236, EC 1.5.1.3). Catalysed by dihydrofolate reductase: DHFR.

Compounds on the reference map, across all species
Tetrahydrofolate; 5,10-Methylenetetrahydrofolate; 10-Formyltetrahydrofolate; Dihydrofolate; 5-Methyltetrahydrofolate; 5,10-Methenyltetrahydrofolate; Folate; 5-Formiminotetrahydrofolate; Folinic acid

The pathway described above: One carbon pool by folate - Mustela lutreola (European mink)
KEGG pathway mlk00670
Class: Metabolism > Metabolism of cofactors and vitamins

Modules complete in this genome
- Methionine degradation (M00035)
- C1-unit interconversion, eukaryotes (M00141)
- Cysteine biosynthesis, homocysteine + serine => cysteine (M00338)
- Betaine biosynthesis, choline => betaine (M00555)
- Glycine cleavage system (M00621)
- Betaine metabolism, animals, betaine => glycine (M00974)

Related pathways
- Folate biosynthesis
